Organism: Colletotrichum plurivorum. Proteins placed by automatic annotation (unreviewed entries).

Sub-pathway: acetoacetate and fumarate from L-phenylalanine
Step 6 of 6: fumarylacetoacetase (EC 3.7.1.2). Genes: CPLU01_10427 (A0A8H6K6P0), CPLU01_13565 (A0A8H6N2Z4)
  4-fumarylacetoacetate + H2O = acetoacetate + fumarate + H(+) [RHEA:10244]

Not placed at a step:
Other members. Genes: CPLU01_13396 (A0A8H6JSV0), CPLU01_12834 (A0A8H6JVH8), CPLU01_06615 (A0A8H6KI09), CPLU01_07089 (A0A8H6NFP2), CPLU01_00223 (A0A8H6U6U8)

Pathway: L-phenylalanine degradation (amino-acid degradation) in Colletotrichum plurivorum.
